Tetrahydrofolylpolyglutamate biosynthesis in Pitta sordida

Class: Cofactor biosynthesis. Proteins placed by automatic annotation (unreviewed entries).

Member: tetrahydrofolate synthase (EC 6.3.2.17). Genes: Fpgs (PITSOR_R13529, A0A851F0H9)
  (6S)-5,6,7,8-tetrahydrofolyl-(gamma-L-Glu)(n) + L-glutamate + ATP = (6S)-5,6,7,8-tetrahydrofolyl-(gamma-L-Glu)(n+1) + ADP + phosphate + H(+) [RHEA:10580]
